Organism: Nostoc azollae 0708, genome GCF_000196515.1 (Cyanobacteriota); 19 of 24 orthologous groups of one pathway present.

- CysG, Uroporphyrinogen-III C-methyltransferase (COG0007; EC 2.1.1.107): AAZO_RS16605 (WP_013192123.1, 248 aa)
- CobF, Precorrin-2 methylase (COG2243; EC 2.1.1.130): AAZO_RS00575 (WP_013189789.1, 234 aa)
- CobJ, Precorrin-3B methylase (COG1010; EC 2.1.1.131): AAZO_RS00580 (WP_013189790.1, 481 aa)
- CobM, Precorrin-4 methylase (COG2875; EC 2.1.1.133;EC 2.1.1.271): AAZO_RS04395 (WP_013190327.1, 269 aa)
- CobK, Precorrin-6x reductase (COG2099; EC 1.3.1.54): AAZO_RS07405 (WP_013190755.1, 249 aa)
- CobL, Precorrin-6B methylase 1 (COG2241; EC 2.1.1.132): AAZO_RS02465 (WP_013190047.1, 410 aa)
- CobL, Precorrin-6B methylase 2 (COG2242; EC 2.1.1.132): AAZO_RS02465 (WP_013190047.1, 410 aa), AAZO_RS05710 (WP_013190520.1, 200 aa)
- CobH, Precorrin-8X methylmutase CbiC/CobH (COG2082; EC 5.4.99.61): AAZO_RS00570 (WP_013189788.1, 209 aa), AAZO_RS09100 (WP_013191020.1, 209 aa)
- CobB, Cobyrinic acid a,c-diamide synthase (COG1797; EC 6.3.5.9;EC6.3.5.11): AAZO_RS09285 (WP_013191057.1, 465 aa)
- CobN, Cobalamin biosynthesis protein CobN, Mg-chelatase (COG1429; EC 6.6.1.2): AAZO_RS02625 (WP_013190066.1, 1329 aa), AAZO_RS02710 (WP_013190078.1, 1290 aa), AAZO_RS17250 (WP_013192214.1, 1242 aa)
- BtuR, ATP:corrinoid adenosyltransferase (COG2109; EC 2.5.1.17): AAZO_RS00200 (WP_013189720.1, 378 aa), AAZO_RS07110 (WP_013190714.1, 225 aa)
- CobQ, Cobyric acid synthase (COG1492; EC 6.3.5.10): AAZO_RS18320 (WP_013192383.1, 491 aa)
- CbiB, Cobalamin biosynthesis protein CobD/CbiB (COG1270; EC 6.3.1.10): AAZO_RS10325 (WP_041639861.1, 320 aa)
- CobU, Adenosyl cobinamide kinase/adenosyl cobinamide phosphate guanylyltransferase (COG2087; EC 2.7.7.62;EC 2.7.1.156): AAZO_RS21555 (WP_013192808.1, 182 aa)
- CobS, Cobalamin synthase CobS (adenosylcobinamide-GDP ribazoletransferase) (COG0368; EC 2.7.8.26): AAZO_RS02440 (WP_013190045.1, 255 aa)
- SirB, Sirohydrochlorin ferrochelatase (COG2138; EC 4.99.1.3): AAZO_RS16610 (WP_041643328.1, 243 aa)
- CbiG, Cobalt-precorrin 5A hydrolase (COG2073; EC 3.7.1.12): AAZO_RS00580 (WP_013189790.1, 481 aa), AAZO_RS19395 (WP_013192550.1, 141 aa)
- CbiD, Cobalt-precorrin-5B methyltransferase (COG1903; EC 2.1.1.195): AAZO_RS07450 (WP_013190763.1, 371 aa)
- CobT, NaMN:DMB phosphoribosyltransferase (COG2038; EC 2.4.2.21): AAZO_RS16215 (WP_013192079.1, 374 aa)
Not found in this genome: CobT2 (COG4547), PduO (COG2096), CobY (COG2266), CbiK (COG4822), CbiZ (COG1865)

Pathway or system: Cobalamine/B12 biosynthesis.
